Pathway: Drug metabolism - cytochrome P450 - Loxodonta africana (African savanna elephant)
KEGG pathway lav00982
Organism: Loxodonta africana (African savanna elephant) (Eukaryotes > Animals > Mammals > Proboscidea)
Projected from a reference pathway through KEGG orthologs, so not all of it need apply to this organism.
Class: Metabolism > Xenobiotics biodegradation and metabolism

Reactions
  Morphine (BAN) => Morphine-3-glucuronide. Morphine + UDP-glucuronate <=> Morphine-3-glucuronide + UDP (R08262, EC 2.4.1.17). Catalysed by glucuronosyltransferase: 100660608, 100662036, 100662317, 100662603, 100663166, 100663533, 100663710, 100664281, UGT2A2 (100669866), 100670349, 100670816, 100671295.
  Morphine (BAN) => Morphine-6-glucuronide. Morphine + UDP-glucuronate <=> Morphine-6-glucuronide + UDP (R08263, EC 2.4.1.17). Catalysed by glucuronosyltransferase: 100660608, 100662036, 100662317, 100662603, 100663166, 100663533, 100663710, 100664281, UGT2A2, 100670349, 100670816, 100671295.
  Codeine (USP) => Codeine-6-glucuronide. UDP-glucuronate + Codeine <=> UDP + Codeine-6-glucuronide (R08261, EC 2.4.1.17). Catalysed by glucuronosyltransferase: 100660608, 100662036, 100662317, 100662603, 100663166, 100663533, 100663710, 100664281, UGT2A2, 100670349, 100670816, 100671295.
  Aldophosphamide => 4-Glutathionyl cyclophosphamide. Aldophosphamide + Glutathione <=> 4-Glutathionyl cyclophosphamide + H2O (R08280, EC 2.5.1.18). Catalysed by glutathione S-transferase: MGST3 (100654331), MGST2 (100654410), MGST1 (100654951), 100659524, 100666354, 100666638, 100666921, GSTM3 (100667211), 100668813, 100669275, 100670040, 100670476, 100670760, GSTA4 (100672857), 100673430, 100674860, 100675090, GSTT4 (100675794), 100677494; prostaglandin-H2 D-isomerase / glutathione transferase: HPGDS (100666840); glutathione S-transferase kappa 1: GSTK1 (100661790); glutathione S-transferase P: GSTP1 (100669606).
  Aldophosphamide => Alcophosphamide. Aldophosphamide + NADH + H+ <=> Alcophosphamide + NAD+ (R08281, EC 1.1.1.1). Catalysed by S-(hydroxymethyl)glutathione dehydrogenase / alcohol dehydrogenase: 100670136; alcohol dehydrogenase 1/7: 100657066, 100657356, 100657924, 100658488, 100658769; alcohol dehydrogenase 6: 100673473.
  Aldophosphamide => Carboxyphosphamide. Aldophosphamide + NAD+ + H2O <=> Carboxyphosphamide + NADH + H+ (R08282, EC 1.2.1.5). Catalysed by aldehyde dehydrogenase (NAD(P)+): 100657867, ALDH3B1 (100667345), 100667915.
  Aldophosphamide => Carboxyphosphamide. Aldophosphamide + NADP+ + H2O <=> Carboxyphosphamide + NADPH + H+ (R08283, EC 1.2.1.5). Catalysed by aldehyde dehydrogenase (NAD(P)+): 100657867, ALDH3B1, 100667915.
  Lidocaine (JP19/USP/INN) => Monoethylglycinexylidide. Lidocaine <=> Monoethylglycinexylidide (R08293, EC 1.14.14.1). Catalysed by cytochrome P450 family 1 subfamily A2: 100666189.
  Lidocaine (JP19/USP/INN) => 3-Hydroxylidocaine. Lidocaine + NADPH + Oxygen + H+ <=> 3-Hydroxylidocaine + NADP+ + H2O (R08294, EC 1.14.14.1). Catalysed by cytochrome P450 family 1 subfamily A2: 100666189.
  2-Phenyl-1,3-propanediol monocarbamate => 3-Carbamoyl-2-phenylpropionaldehyde. 2-Phenyl-1,3-propanediol monocarbamate + NAD+ <=> 3-Carbamoyl-2-phenylpropionaldehyde + NADH + H+ (R08306, EC 1.1.1.1). Catalysed by S-(hydroxymethyl)glutathione dehydrogenase / alcohol dehydrogenase: 100670136; alcohol dehydrogenase 1/7: 100657066, 100657356, 100657924, 100658488, 100658769; alcohol dehydrogenase 6: 100673473.
  3-Carbamoyl-2-phenylpropionaldehyde => 3-Carbamoyl-2-phenylpropionic acid. 3-Carbamoyl-2-phenylpropionaldehyde + NAD+ + H2O <=> 3-Carbamoyl-2-phenylpropionic acid + NADH + H+ (R08307, EC 1.2.1.5). Catalysed by aldehyde dehydrogenase (NAD(P)+): 100657867, ALDH3B1, 100667915.
  4-Hydroxy-5-phenyltetrahydro-1,3-oxazin-2-one => 5-Phenyl-1,3-oxazinane-2,4-dione. 4-Hydroxy-5-phenyltetrahydro-1,3-oxazin-2-one + NAD+ <=> 5-Phenyl-1,3-oxazinane-2,4-dione + NADH + H+ (R08310, EC 1.1.1.1). Catalysed by S-(hydroxymethyl)glutathione dehydrogenase / alcohol dehydrogenase: 100670136; alcohol dehydrogenase 1/7: 100657066, 100657356, 100657924, 100658488, 100658769; alcohol dehydrogenase 6: 100673473.
  Didemethylcitalopram => Citalopram aldehyde. Didemethylcitalopram + H2O + Oxygen <=> Citalopram aldehyde + Ammonia + Hydrogen peroxide (R08348, EC 1.4.3.4). Catalysed by monoamine oxidase: MAOB (100661468), MAOA (100662037).
  Citalopram aldehyde => Citalopram propionic acid. Citalopram aldehyde + H2O + Oxygen <=> Citalopram propionic acid + Hydrogen peroxide (R08349, EC 1.2.3.1). Catalysed by aldehyde oxidase: 100662726, 100665003, 100665288, AOX1 (100665571).
  Demethylcitalopram => Citalopram aldehyde. Demethylcitalopram + Oxygen + H2O <=> Citalopram aldehyde + Methylamine + Hydrogen peroxide (R08347, EC 1.4.3.4). Catalysed by monoamine oxidase: MAOB, MAOA.
  Citalopram (USP/INN) => Citalopram aldehyde. Citalopram + Oxygen + H2O <=> Citalopram aldehyde + Dimethylamine + Hydrogen peroxide (R08346, EC 1.4.3.4). Catalysed by monoamine oxidase: MAOB, MAOA.
